Organism: Corynebacterium cystitidis DSM 20524. Proteins placed by automatic annotation (unreviewed entries).

Sub-pathway: pyridoxal 5'-phosphate from pyridoxal
Step 1 of 1: pyridoxal kinase (EC 2.7.1.35). Genes: pdxY (SAMN05661109_02558, A0A1H9W659)
  pyridoxal + ATP = pyridoxal 5'-phosphate + ADP + H(+) [RHEA:10224]

Pathway: pyridoxal 5'-phosphate salvage (cofactor metabolism) in Corynebacterium cystitidis DSM 20524.
